Organism: Sphingomonas paucimobilis NBRC 13935. Proteins placed by automatic annotation (unreviewed entries).

Sub-pathway: S-methyl-5-thio-alpha-D-ribose 1-phosphate from S-methyl-5'-thioadenosine (phosphorylase route)
Step 1 of 1: S-methyl-5'-thioadenosine phosphorylase (EC 2.4.2.28). Genes: mtaP (SP6_14_00100, A0A0C9MZY0)
  S-methyl-5'-thioadenosine + phosphate = 5-(methylsulfanyl)-alpha-D-ribose 1-phosphate + adenine [RHEA:11852]

Pathway: L-methionine biosynthesis via salvage pathway (amino-acid biosynthesis) in Sphingomonas paucimobilis NBRC 13935.
